Afipia carboxidovorans SH125

Carbohydrate-active enzymes of this genome, by CAZy family (locus or protein name [GenBank protein]).
Taxonomy ID: 40137
Lineage: cellular organisms; Bacteria; Pseudomonadati; Pseudomonadota; Alphaproteobacteria; Hyphomicrobiales; Nitrobacteraceae; Afipia
Glycoside Hydrolases (GH) in 35 proteins; GlycosylTransferases (GT) in 39 proteins; Carbohydrate Esterases (CE) in 4 proteins; Carbohydrate-Binding Modules (CBM) in 4 proteins

GH3
  CRBSH125_34640 (NagZ) [BEV47281.1]
GH10
  CRBSH125_36810 (fragment) [BEV47498.1]
GH13
  CRBSH125_27180 (TreS) [BEV46535.1]
  CRBSH125_27190 [BEV46536.1]
  CRBSH125_27140 (TreY) [BEV46531.1]
GH15
  CRBSH125_13220 [BEV45139.1]
GH17
  CRBSH125_35800 [BEV47397.1]
GH17+GT2
  CRBSH125_35780 [BEV47395.1]
GH19
  CRBSH125_08530 [BEV44670.1]
GH23
  CRBSH125_06300 [BEV44447.1]
  CRBSH125_33030 [BEV47120.1]
  CRBSH125_20010 [BEV45818.1]
  CRBSH125_35420 (fragment) [BEV47359.1]
  CRBSH125_09460 [BEV44763.1]
  CRBSH125_06980 [BEV44515.1]
  CRBSH125_11540 [BEV44971.1]
  CRBSH125_06070 [BEV44424.1]
  CRBSH125_04370 [BEV44254.1]
  CRBSH125_03630 [BEV44180.1]
GH24
  CRBSH125_00860 [BEV43903.1]
  CRBSH125_09410 [BEV44758.1]
  CRBSH125_31690 [BEV46986.1]
  CRBSH125_35450 [BEV47362.1]
  CRBSH125_21890 (RrrD) [BEV46006.1]
GH77
  CRBSH125_27200 (MalQ) [BEV46537.1]
GH102
  CRBSH125_18260 [BEV45643.1]
GH103
  CRBSH125_01810 [BEV43998.1]
  CRBSH125_12450 [BEV45062.1]
  CRBSH125_14130 [BEV45230.1]
  CRBSH125_27360 [BEV46553.1]
GH108
  CRBSH125_06120 [BEV44429.1]
GH176
  CRBSH125_21970 (fragment) [BEV46014.1]
GT1
  CRBSH125_03810 (fragment) [BEV44198.1]
  CRBSH125_03820 (PssD) (fragment) [BEV44199.1]
GT2
  CRBSH125_00520 [BEV43869.1]
  CRBSH125_03790 [BEV44196.1]
  CRBSH125_16640 [BEV45481.1]
  CRBSH125_25220 [BEV46339.1]
  CRBSH125_03720 [BEV44189.1]
  CRBSH125_03830 (fragment) [BEV44200.1]
  CRBSH125_07510 [BEV44568.1]
  CRBSH125_15720 [BEV45389.1]
GT4
  CRBSH125_00660 [BEV43883.1]
  CRBSH125_36830 [BEV47500.1]
  CRBSH125_21990 [BEV46016.1]
  CRBSH125_26590 [BEV46476.1]
  CRBSH125_27030 [BEV46520.1]
  CRBSH125_03100 (fragment) [BEV44127.1]
  CRBSH125_03760 [BEV44193.1]
  CRBSH125_17730 [BEV45590.1]
  CRBSH125_10390 [BEV44856.1]
  CRBSH125_36780 [BEV47495.1]
GT8
  CRBSH125_03780 (fragment) [BEV44195.1]
GT9
  CRBSH125_10520 (WaaF) (fragment) [BEV44869.1]
  CRBSH125_06530 [BEV44470.1]
  CRBSH125_03130 [BEV44130.1]
  CRBSH125_10550 (WaaC) [BEV44872.1]
GT19
  CRBSH125_02320 (LpxB) [BEV44049.1]
GT20
  CRBSH125_16120 (fragment) [BEV45429.1]
GT25
  CRBSH125_06650 [BEV44482.1]
GT26
  CRBSH125_36820 [BEV47499.1]
GT28
  CRBSH125_11360 (MurG) [BEV44953.1]
GT30
  CRBSH125_25350 [BEV46352.1]
GT32+GT32
  CRBSH125_30760 [BEV46893.1]
GT35
  CRBSH125_17640 [BEV45581.1]
GT41
  CRBSH125_03980 (fragment) [BEV44215.1]
GT51
  CRBSH125_31400 [BEV46957.1]
  CRBSH125_20660 (MtgA) [BEV45883.1]
  CRBSH125_02130 [BEV44030.1]
  CRBSH125_20510 [BEV45868.1]
CE4
  CRBSH125_04560 [BEV44273.1]
  CRBSH125_34060 [BEV47223.1]
  CRBSH125_04570 [BEV44274.1]
CE11
  CRBSH125_11280 (LpxC) [BEV44945.1]
CBM48+GH13
  CRBSH125_27150 (TreZ) [BEV46532.1]
  CRBSH125_27160 (GlgX) [BEV46533.1]
  CRBSH125_27170 (GlgB) [BEV46534.1]
CBM50+CBM50
  CRBSH125_34750 [BEV47292.1]